EMBL GEMs Alkalilimnicola ehrlichii MLHE 1: Pentose phosphate pathway
Organism: Alkalilimnicola ehrlichii MLHE 1
6 reactions and 5 genes.
The model file names no subsystems; reactions are grouped by the subsystem or pathway that their identifiers have in BiGG, VMH, KEGG or MetaCyc, so a group may be only a fragment of its pathway.

- D-Glucose 6-phosphate <-> Beta D glucose 6 phosphate in the cytosol. Glucose 6 phosphate isomerase (EC 5.3.1.9), encoded by WP_011628041.1.
- Alpha-D-Ribose 5-phosphate <-> D-Ribulose 5-phosphate in the cytosol. Ribose-5-phosphate isomerase (EC 5.3.1.6), encoded by WP_041717846.1.
- D-Ribulose 5-phosphate <-> D-Xylulose 5-phosphate in the cytosol. Ribulose 5-phosphate 3-epimerase (EC 5.1.3.1), encoded by WP_011630567.1.
- Alpha-D-Ribose 5-phosphate + D-Xylulose 5-phosphate <-> Glyceraldehyde 3-phosphate + Sedoheptulose 7-phosphate in the cytosol. Transketolase (EC 2.2.1.1), encoded by WP_011630574.1.
- Glyceraldehyde 3-phosphate + Sedoheptulose 7-phosphate <-> D-Erythrose 4-phosphate + D-Fructose 6-phosphate in the cytosol. Transaldolase (EC 2.2.1.2), encoded by WP_011627972.1.
- D-Erythrose 4-phosphate + D-Xylulose 5-phosphate <-> D-Fructose 6-phosphate + Glyceraldehyde 3-phosphate in the cytosol. Transketolase (EC 2.2.1.1), encoded by WP_011630574.1.